Organism: Elaeis guineensis
Source: MapMan bin assignment (PLAZA 5.0)

Genes assigned to this bin (4):
p5.00_sc00003_p0210, p5.00_sc00033_p0060, p5.00_sc00018_p0122, p5.00_sc00007_p0003

MapMan bin: Protein translocation > nucleus > nucleocytoplasmic transport > cargo receptor activities > import karyopherin (IMB1)
Identifier: 23.5.1.2.2
Parent bin: Protein translocation > nucleus > nucleocytoplasmic transport > cargo receptor activities
